Purine nucleoside salvage in Methylogaea oryzae

Class: Purine metabolism. Proteins placed by automatic annotation (unreviewed entries).

Member: purine-nucleoside phosphorylase (EC 2.4.2.1). Genes: MoryE10_18430 (A0A8D4VQ74)
  a purine D-ribonucleoside + phosphate = a purine nucleobase + alpha-D-ribose 1-phosphate [RHEA:19805]
